Organism: Caldimonas brevitalea DSM 7029, genome GCF_001017435.1 (Betaproteobacteria); 5 of 8 orthologous groups of one pathway present.

- CysN, Sulfate adenylyltransferase large subunit (COG2895; EC 2.7.7.4): AAW51_RS10145 (WP_047194524.1, 434 aa)
- CysH, Phosphoadenylyl sulfate (PAPS) reductase (COG0175; EC 1.8.4.8): AAW51_RS10150 (WP_047194525.1, 319 aa), AAW51_RS10155 (WP_047194526.1, 252 aa)
- CysI, Sulfite reductase beta subunit (hemoprotein) (COG0155; EC 1.8.1.2): AAW51_RS10165 (WP_047194527.1, 571 aa)
- CysE, Serine acetyltransferase (COG1045; EC 2.3.1.30): AAW51_RS15995 (WP_047195396.1, 164 aa), AAW51_RS16335 (WP_047197919.1, 254 aa), AAW51_RS21030 (WP_238947660.1, 285 aa), AAW51_RS21465 (WP_238947662.1, 230 aa)
- CysK, Cysteine synthase (COG0031; EC 2.5.1.47): AAW51_RS08915 (WP_047194331.1, 382 aa), AAW51_RS13875 (WP_047195082.1, 305 aa), AAW51_RS17415 (WP_047195611.1, 457 aa), AAW51_RS19310 (WP_047195909.1, 301 aa)
Not found in this genome: MET3 (COG2046), CysC (COG0529), CysJ (COG0369)

Pathway or system: Cysteine biosynthesis.
